Glutamine biosynthesis in Tomitella fengzijianii HY188

Genome GCF_007559025.1 (Actinomycetota); 6 of 6 orthologous groups present.

- GdhA, Glutamate dehydrogenase (COG0334; EC 1.4.1.2;EC 1.4.1.4): FO059_RS01250 (WP_143905683.1, 366 aa), FO059_RS08240 (WP_143907878.1, 447 aa), FO059_RS17220 (WP_143910159.1, 378 aa)
  L-glutamate + NAD(+) + H2O = 2-oxoglutarate + NH4(+) + NADH + H(+); L-glutamate + NADP(+) + H2O = 2-oxoglutarate + NH4(+) + NADPH + H(+)
- GlnA, Glutamine synthetase (COG0174; EC 6.3.1.2): FO059_RS12090 (WP_143909083.1, 477 aa), FO059_RS12130 (WP_143909097.1, 446 aa)
  L-glutamate + NH4(+) + ATP = L-glutamine + ADP + phosphate + H(+)
- GltB1, Glutamate synthase domain 1 (COG0067; EC 1.4.1.13): FO059_RS01700 (WP_143905826.1, 1547 aa)
  2 L-glutamate + NADP(+) = L-glutamine + 2-oxoglutarate + NADPH + H(+)
- GltB2, Glutamate synthase domain 2 (COG0069; EC 1.4.1.13): FO059_RS01700 (WP_143905826.1, 1547 aa), FO059_RS08525 (WP_143907965.1, 550 aa)
  2 L-glutamate + NADP(+) = L-glutamine + 2-oxoglutarate + NADPH + H(+)
- GltB3, Glutamate synthase domain 3 (COG0070; EC 1.4.1.13): FO059_RS01700 (WP_143905826.1, 1547 aa)
  2 L-glutamate + NADP(+) = L-glutamine + 2-oxoglutarate + NADPH + H(+)
- GltD, NADPH-dependent glutamate synthase small chain (COG0493; EC 1.4.1.13): FO059_RS01705 (WP_143905828.1, 500 aa), FO059_RS03245 (WP_143906311.1, 564 aa), FO059_RS05840 (WP_168226649.1, 702 aa), FO059_RS13135 (WP_143909409.1, 670 aa), FO059_RS15075 (WP_143909805.1, 456 aa), FO059_RS15635 (WP_143909896.1, 600 aa), FO059_RS17040 (WP_143910129.1, 718 aa)
  2 L-glutamate + NADP(+) = L-glutamine + 2-oxoglutarate + NADPH + H(+)
